# Cell cycle organisation > mitosis and meiosis > meiotic recombination > DNA strand exchange > HOP2-MND1 presynaptic filament stabilization complex

Organism: Allium sativum
Source: MapMan bin assignment (PLAZA 5.0)

Cell cycle organisation > mitosis and meiosis > meiotic recombination > DNA strand exchange > HOP2-MND1 presynaptic filament stabilization complex > component MND1 (2):
Asa2G04242, Asa2G01758

Cell cycle organisation > mitosis and meiosis > meiotic recombination > DNA strand exchange > HOP2-MND1 presynaptic filament stabilization complex > component HOP2 (9):
Asa4G04487, Asa7G07732, Asa4G04486, Asa3G00109, Asa3G00110, Asa1G01866, Asa1G01865, Asa0G00682, Asa7G07731

Identifier: 13.3.5.4.5
Parent bin: Cell cycle organisation > mitosis and meiosis > meiotic recombination > DNA strand exchange
Child terms with annotated genes: Cell cycle organisation > mitosis and meiosis > meiotic recombination > DNA strand exchange > HOP2-MND1 presynaptic filament stabilization complex > component MND1 (2); Cell cycle organisation > mitosis and meiosis > meiotic recombination > DNA strand exchange > HOP2-MND1 presynaptic filament stabilization complex > component HOP2 (9)
